Phospholipid metabolism in Candidatus Kuenenia stuttgartensis

Class: Lipid metabolism. Proteins placed by automatic annotation (unreviewed entries).

Member: acyl phosphate:glycerol-3-phosphate acyltransferase (EC 2.3.1.275). Genes: plsY (KSMBR1_3932, Q1Q7B0)
  an acyl phosphate + sn-glycerol 3-phosphate = a 1-acyl-sn-glycero-3-phosphate + phosphate [RHEA:34075]
Member: phosphate acyltransferase (EC 2.3.1.274). Genes: plsX (KSMBR1_1174, Q1PYH2)
  a fatty acyl-[ACP] + phosphate = an acyl phosphate + holo-[ACP] [RHEA:42292]
